Pantothenate and CoA biosynthesis - Bartonella grahamii
KEGG pathway bgr00770
Organism: Bartonella grahamii (Prokaryotes > Bacteria > Alphaproteobacteria > Bartonella)
The steps and any description are KEGG's general ones. This genome's genes are matched to them by orthology.
Class: Metabolism > Metabolism of cofactors and vitamins

## Coenzyme A biosynthesis, pantothenate => CoA (module M00120, complete in this genome)
Step 1: Pantothenate => D-4'-Phosphopantothenate. ATP + Pantothenate <=> ADP + D-4'-Phosphopantothenate (R03018, EC 2.7.1.33). Catalysed by type I pantothenate kinase: coaA (Bgr_02150).
Step 2: D-4'-Phosphopantothenate => (R)-4'-Phosphopantothenoyl-L-cysteine. CTP + D-4'-Phosphopantothenate + L-Cysteine <=> CMP + Diphosphate + (R)-4'-Phosphopantothenoyl-L-cysteine (R04231, EC 6.3.2.5). Catalysed by phosphopantothenoylcysteine decarboxylase / phosphopantothenate---cysteine ligase: dfp (Bgr_00350).
Step 3: (R)-4'-Phosphopantothenoyl-L-cysteine => Pantetheine 4'-phosphate. (R)-4'-Phosphopantothenoyl-L-cysteine <=> Pantetheine 4'-phosphate + CO2 (R03269, EC 4.1.1.36). Catalysed by phosphopantothenoylcysteine decarboxylase / phosphopantothenate---cysteine ligase: dfp.
Step 4: Pantetheine 4'-phosphate <=> Dephospho-CoA. ATP + Pantetheine 4'-phosphate <=> Diphosphate + Dephospho-CoA (R03035, EC 2.7.7.3). Catalysed by pantetheine-phosphate adenylyltransferase: coaD (Bgr_12360).
Step 5: Dephospho-CoA => CoA. ATP + Dephospho-CoA <=> ADP + CoA (R00130, EC 2.7.1.24). Catalysed by dephospho-CoA kinase: coaE (Bgr_00040).

## Pantothenate biosynthesis, valine/L-aspartate => pantothenate (module M00119, partly present)
Step 1: L-Valine <=> 3-Methyl-2-oxobutanoic acid. L-Valine + 2-Oxoglutarate <=> 3-Methyl-2-oxobutanoic acid + L-Glutamate (R01214, EC 2.6.1.42). Catalysed by branched-chain amino acid aminotransferase: ilvE (Bgr_12240).
Step 2: 3-Methyl-2-oxobutanoic acid => 2-Dehydropantoate. 5,10-Methylenetetrahydrofolate + 3-Methyl-2-oxobutanoic acid + H2O <=> Tetrahydrofolate + 2-Dehydropantoate (R01226, EC 2.1.2.11). Catalysed by 3-methyl-2-oxobutanoate hydroxymethyltransferase: panB (Bgr_05960).
Step 3: 2-Dehydropantoate <=> (R)-Pantoate. Reaction R02472. No gene is listed for this step.
Step 4: New starting compound: L-Aspartate => beta-Alanine. Reaction R00489. No gene is listed for this step.
Step 5: (R)-Pantoate + beta-Alanine => Pantothenate. ATP + (R)-Pantoate + beta-Alanine <=> AMP + Diphosphate + Pantothenate (R02473, EC 6.3.2.1). Catalysed by pantoate--beta-alanine ligase: panC (Bgr_05950).

## Further reactions
  3-Aminopropanal => beta-Alanine. 3-Aminopropanal + NAD+ + H2O <=> beta-Alanine + NADH + H+ (R00904, EC 1.2.1.3). Catalysed by aldehyde dehydrogenase (NAD+): aldA (Bgr_03900).
  Pantetheine 4'-phosphate <=> Dephospho-CoA. Dephospho-CoA + H2O <=> Pantetheine 4'-phosphate + AMP (R03036, EC 3.6.1.9). Catalysed by nucleoside triphosphate diphosphatase: mazG (Bgr_11620).
  CoA + Apo-[acyl-carrier protein] => Acyl-carrier protein + Adenosine 3',5'-bisphosphate. CoA + Apo-[acyl-carrier protein] <=> Adenosine 3',5'-bisphosphate + Acyl-carrier protein (R01625, EC 2.7.8.7). Catalysed by holo-[acyl-carrier protein] synthase: acpS (Bgr_05900).
  Pyruvate => (S)-2-Acetolactate. (S)-2-Acetolactate + CO2 <=> 2 Pyruvate (R00226, EC 2.2.1.6). Catalysed by acetolactate synthase I/II/III large subunit: ilvB (Bgr_13670).
  (S)-2-Acetolactate => (R)-2,3-Dihydroxy-3-methylbutanoate. (R)-2,3-Dihydroxy-3-methylbutanoate + NADP+ <=> (S)-2-Acetolactate + NADPH + H+ (R04439, EC 1.1.1.86). Catalysed by ketol-acid reductoisomerase: ilvC (Bgr_13600).
  (R)-2,3-Dihydroxy-3-methylbutanoate => 3-Methyl-2-oxobutanoic acid. (R)-2,3-Dihydroxy-3-methylbutanoate <=> 3-Methyl-2-oxobutanoic acid + H2O (R04441, EC 4.2.1.9). Catalysed by dihydroxy-acid dehydratase: ilvD (Bgr_00970).
  Pantetheine => Pantetheine 4'-phosphate. ATP + Pantetheine <=> ADP + Pantetheine 4'-phosphate (R02971, EC 2.7.1.33). Catalysed by type I pantothenate kinase: coaA.
  N-((R)-Pantothenoyl)-L-cysteine => (R)-4'-Phosphopantothenoyl-L-cysteine. ATP + N-((R)-Pantothenoyl)-L-cysteine <=> ADP + (R)-4'-Phosphopantothenoyl-L-cysteine (R04391, EC 2.7.1.33). Catalysed by type I pantothenate kinase: coaA.

## Modules complete in this genome
  Coenzyme A biosynthesis, pantothenate => CoA (M00120)
